Menaquinone biosynthesis in Kerstersia gyiorum

Class: Quinol/quinone metabolism. Proteins placed by automatic annotation (unreviewed entries).

Sub-pathway: menaquinol from 1,4-dihydroxy-2-naphthoate
Step 2 of 2: demethylmenaquinone methyltransferase (EC 2.1.1.163); 2-methoxy-6-polyprenyl-1,4-benzoquinol methylase (EC 2.1.1.201). Genes: ubiE (AAV32_02980, A0A171KWI6)
  a 2-demethylmenaquinol + S-adenosyl-L-methionine = a menaquinol + S-adenosyl-L-homocysteine + H(+) [RHEA:42640]
  a 2-methoxy-6-(all-trans-polyprenyl)benzene-1,4-diol + S-adenosyl-L-methionine = a 5-methoxy-2-methyl-3-(all-trans-polyprenyl)benzene-1,4-diol + S-adenosyl-L-homocysteine + H(+) [RHEA:28286]
